EMBL GEMs Friedmanniella flava CGMCC 4 6856: Glycolysis / Gluconeogenesis
Organism: Friedmanniella flava CGMCC 4 6856
21 reactions and 33 genes.
The model file names no subsystems; reactions are grouped by the subsystem or pathway that their identifiers have in BiGG, VMH, KEGG or MetaCyc, so a group may be only a fragment of its pathway.

reaction | equation | compartment | EC | gene rule | PMID
ALCD2y: Alcohol dehydrogenase (ethanol, NADP) | Ethanol + Nicotinamide adenine dinucleotide phosphate <-> Acetaldehyde + H+ + Nicotinamide adenine dinucleotide phosphate - reduced | cytosol | 1.1.1.1, 1.1.1.184, 1.1.1.2 | WP_091177751.1 or WP_091181388.1 or WP_091182726.1 | -
ENO: Enolase | D-Glycerate 2-phosphate <-> H2O + Phosphoenolpyruvate | cytosol | 4.2.1.11 | WP_091182859.1 | -
PYK: Pyruvate kinase | ADP + H+ + Phosphoenolpyruvate -> ATP + Pyruvate | cytosol | 2.7.1.40 | WP_091180255.1 or WP_091181559.1 | -
PDH: Pyruvate dehydrogenase | Coenzyme A + Nicotinamide adenine dinucleotide + Pyruvate -> Acetyl-CoA + CO2 + Nicotinamide adenine dinucleotide - reduced | cytosol | 2.3.1.12 | WP_091179327.1 and WP_091181485.1 and WP_091183362.1 | -
PPS: Phosphoenolpyruvate synthase | ATP + H2O + Pyruvate -> AMP + 2 H+ + Phosphoenolpyruvate + Phosphate | cytosol | 2.7.9.2 | WP_091184801.1 or WP_091186603.1 | -
GCCc: Glycine-cleavage complex | Nicotinamide adenine dinucleotide + Dihydrolipolprotein -> H+ + Nicotinamide adenine dinucleotide - reduced + Lipoylprotein | cytosol | 1.8.1.4 | WP_091183366.1 or WP_091184249.1 | -
HEX1: Hexokinase (D-glucose:ATP) | ATP + D-Glucose -> ADP + D-Glucose 6-phosphate + H+ | cytosol | 2.7.1.2 | WP_091177675.1 or WP_091180800.1 or WP_091181420.1 | -
PGI: Glucose-6-phosphate isomerase | D-Glucose 6-phosphate <-> D-Fructose 6-phosphate | cytosol | 5.3.1.9 | WP_091184230.1 | -
F6PA: Fructose 6-phosphate aldolase | D-Fructose 6-phosphate <-> Dihydroxyacetone + Glyceraldehyde 3-phosphate | cytosol | 4.1.2 | WP_091186617.1 | -
FBA: Fructose-bisphosphate aldolase | D-Fructose 1,6-bisphosphate <-> Dihydroxyacetone phosphate + Glyceraldehyde 3-phosphate | cytosol | 4.1.2.13 | WP_091177671.1 or WP_091183725.1 or WP_091185140.1 | -
TPI: Triose-phosphate isomerase | Dihydroxyacetone phosphate <-> Glyceraldehyde 3-phosphate | cytosol | 5.3.1.1 | WP_091179982.1 or WP_091180691.1 | -
GAPD: Glyceraldehyde-3-phosphate dehydrogenase | Glyceraldehyde 3-phosphate + Nicotinamide adenine dinucleotide + Phosphate <-> 3-Phospho-D-glyceroyl phosphate + H+ + Nicotinamide adenine dinucleotide - reduced | cytosol | 1.2.1.59 | WP_091179984.1 | -
PGK: Phosphoglycerate kinase | 3-Phospho-D-glycerate + ATP <-> 3-Phospho-D-glyceroyl phosphate + ADP | cytosol | 2.7.2.3 | WP_091179982.1 | -
PFK: Phosphofructokinase | ATP + D-Fructose 6-phosphate -> ADP + D-Fructose 1,6-bisphosphate + H+ | cytosol | 2.7.1.11 | WP_091177549.1 | -
FBP: Fructose-bisphosphatase | D-Fructose 1,6-bisphosphate + H2O -> D-Fructose 6-phosphate + Phosphate | cytosol | 3.1.3.11 | WP_091179591.1 | -
PGM: Phosphoglycerate mutase | D-Glycerate 2-phosphate <-> 3-Phospho-D-glycerate | cytosol | 5.4.2.12 | WP_091177133.1 or WP_091178290.1 or WP_091184276.1 | -
GLBRAN2: 1,4-alpha-glucan branching enzyme (glycogen -> bglycogen) | Glycogen -> Branching glycogen | cytosol | 2.4.1.18 | WP_091178824.1 | -
GLDBRAN2: Glycogen debranching enzyme (bglycogen -> glycogen) | Branching glycogen -> Glycogen | cytosol | 2.4.1.18 | WP_091178543.1 | -
GLCP: Glycogen phosphorylase | Glycogen + Phosphate -> D-Glucose 1-phosphate | cytosol | - | WP_091179614.1 | -
GLGC: Glucose-1-phosphate adenylyltransferase | ATP + D-Glucose 1-phosphate + H+ -> ADPglucose + Diphosphate | cytosol | 2.7.7.27 | WP_091183148.1 | -
GLCS1: Glycogen synthase (ADPGlc) | ADPglucose -> ADP + Glycogen + H+ | cytosol | 2.4.1.21 | - | -

Genes: WP_091177751.1, WP_091181388.1, WP_091182726.1, WP_091182859.1, WP_091186617.1, WP_091177671.1, WP_091183725.1, WP_091185140.1, WP_091179591.1, WP_091179984.1, WP_091183366.1, WP_091184249.1, WP_091178824.1, WP_091179614.1, WP_091178543.1, WP_091183148.1, WP_091177675.1, WP_091180800.1, WP_091181420.1, WP_091179327.1, WP_091181485.1, WP_091183362.1, WP_091177549.1, WP_091184230.1, WP_091179982.1, WP_091177133.1, WP_091178290.1, WP_091184276.1, WP_091184801.1, WP_091186603.1, WP_091180255.1, WP_091181559.1, WP_091180691.1